Lanosterol biosynthesis in Hanseniaspora osmophila

Class: Terpene metabolism. Proteins placed by automatic annotation (unreviewed entries).

Sub-pathway: lanosterol from farnesyl diphosphate
Step 1 of 3: squalene synthase (EC 2.5.1.21). Genes: AWRI3579_g1686 (A0A1E5RE51)
  2 (2E,6E)-farnesyl diphosphate + NADH + H(+) = squalene + 2 diphosphate + NAD(+) [RHEA:32299]
  2 (2E,6E)-farnesyl diphosphate + NADPH + H(+) = squalene + 2 diphosphate + NADP(+) [RHEA:32295]
Step 2 of 3: squalene monooxygenase (EC 1.14.14.17). Genes: AWRI3579_g1137 (A0A1E5RGZ5)
  squalene + reduced [NADPH--hemoprotein reductase] + O2 = (S)-2,3-epoxysqualene + oxidized [NADPH--hemoprotein reductase] + H2O + H(+) [RHEA:25282]
